Organism: Rattus norvegicus (translated from human by orthology)
Evidence: text mining, prediction, high-throughput screens or automatic expansion of pathway diagrams; not curated as such by hand

Text-mined or predicted regulation:
1. Transcription factors without a cited paper, each regulates transcription of [this gene product]: Egr1, Fos, Hnf4a [PAZAR, DoRothEA confidence D]

Target: Ptgdr2
Identifier: Q6XKD3
Protein name: Prostaglandin D2 receptor 2